# Thecc1EG005456 targets (part 2 of 6)

Organism: Theobroma cacao
Source: PlantRegMap
Method: promoter scan with the factor's binding motif, no further support

Genes with the motif in their promoter, continued:
Thecc1EG006622, Thecc1EG006623, Thecc1EG006624, Thecc1EG006625, Thecc1EG006627, Thecc1EG006630, Thecc1EG006631, Thecc1EG006632, Thecc1EG006633, Thecc1EG006638, Thecc1EG006639, Thecc1EG006652, Thecc1EG006655, Thecc1EG006656, Thecc1EG006658, Thecc1EG006660, Thecc1EG006663, Thecc1EG006672, Thecc1EG006673, Thecc1EG006676, Thecc1EG006682, Thecc1EG006686, Thecc1EG006692, Thecc1EG006695, Thecc1EG006696,
Thecc1EG006698, Thecc1EG006699, Thecc1EG006700, Thecc1EG006702, Thecc1EG006705, Thecc1EG006707, Thecc1EG006709, Thecc1EG006727, Thecc1EG006733, Thecc1EG006737, Thecc1EG006749, Thecc1EG006752, Thecc1EG006753, Thecc1EG006757, Thecc1EG006763, Thecc1EG006766, Thecc1EG006770, Thecc1EG006771, Thecc1EG006779, Thecc1EG006781, Thecc1EG006783, Thecc1EG006787, Thecc1EG006792, Thecc1EG006794, Thecc1EG006797,
Thecc1EG006799, Thecc1EG006806, Thecc1EG006813, Thecc1EG006816, Thecc1EG006817, Thecc1EG006819, Thecc1EG006820, Thecc1EG006823, Thecc1EG006827, Thecc1EG006829, Thecc1EG006831, Thecc1EG006833, Thecc1EG006837, Thecc1EG006840, Thecc1EG006841, Thecc1EG006843, Thecc1EG006844, Thecc1EG006850, Thecc1EG006851, Thecc1EG006854, Thecc1EG006855, Thecc1EG006861, Thecc1EG006871, Thecc1EG006873, Thecc1EG006876,
Thecc1EG006878, Thecc1EG006881, Thecc1EG006883, Thecc1EG006887, Thecc1EG006888, Thecc1EG006890, Thecc1EG006892, Thecc1EG006894, Thecc1EG006895, Thecc1EG006896, Thecc1EG006900, Thecc1EG006901, Thecc1EG006905, Thecc1EG006906, Thecc1EG006907, Thecc1EG006920, Thecc1EG006921, Thecc1EG006925, Thecc1EG006929, Thecc1EG006936, Thecc1EG006937, Thecc1EG006943, Thecc1EG006946, Thecc1EG006951, Thecc1EG006955,
Thecc1EG006960, Thecc1EG006964, Thecc1EG006968, Thecc1EG006971, Thecc1EG006972, Thecc1EG006974, Thecc1EG006976, Thecc1EG006983, Thecc1EG006985, Thecc1EG006986, Thecc1EG006989, Thecc1EG006997, Thecc1EG006998, Thecc1EG007000, Thecc1EG007001, Thecc1EG007002, Thecc1EG007003, Thecc1EG007004, Thecc1EG007005, Thecc1EG007006, Thecc1EG007009, Thecc1EG007010, Thecc1EG007013, Thecc1EG007016, Thecc1EG007018,
Thecc1EG007020, Thecc1EG007031, Thecc1EG007036, Thecc1EG007037, Thecc1EG007038, Thecc1EG007044, Thecc1EG007050, Thecc1EG007058, Thecc1EG007059, Thecc1EG007061, Thecc1EG007062, Thecc1EG007064, Thecc1EG007067, Thecc1EG007068, Thecc1EG007069, Thecc1EG007074, Thecc1EG007075, Thecc1EG007079, Thecc1EG007083, Thecc1EG007084, Thecc1EG007094, Thecc1EG007097, Thecc1EG007099, Thecc1EG007100, Thecc1EG007104,
Thecc1EG007106, Thecc1EG007110, Thecc1EG007111, Thecc1EG007118, Thecc1EG007120, Thecc1EG007122, Thecc1EG007125, Thecc1EG007129, Thecc1EG007130, Thecc1EG007132, Thecc1EG007133, Thecc1EG007134, Thecc1EG007137, Thecc1EG007139, Thecc1EG007143, Thecc1EG007146, Thecc1EG007154, Thecc1EG007155, Thecc1EG007159, Thecc1EG007172, Thecc1EG007173, Thecc1EG007175, Thecc1EG007176, Thecc1EG007179, Thecc1EG007183,
Thecc1EG007185, Thecc1EG007186, Thecc1EG007187, Thecc1EG007188, Thecc1EG007197, Thecc1EG007199, Thecc1EG007200, Thecc1EG007201, Thecc1EG007202, Thecc1EG007204, Thecc1EG007207, Thecc1EG007208, Thecc1EG007212, Thecc1EG007216, Thecc1EG007217, Thecc1EG007218, Thecc1EG007219, Thecc1EG007220, Thecc1EG007221, Thecc1EG007222, Thecc1EG007228, Thecc1EG007229, Thecc1EG007230, Thecc1EG007233, Thecc1EG007239,
Thecc1EG007240, Thecc1EG007244, Thecc1EG007245, Thecc1EG007246, Thecc1EG007248, Thecc1EG007249, Thecc1EG007250, Thecc1EG007253, Thecc1EG007255, Thecc1EG007256, Thecc1EG007257, Thecc1EG007258, Thecc1EG007259, Thecc1EG007262, Thecc1EG007264, Thecc1EG007268, Thecc1EG007269, Thecc1EG007272, Thecc1EG007275, Thecc1EG007276, Thecc1EG007278, Thecc1EG007281, Thecc1EG007284, Thecc1EG007286, Thecc1EG007289,
Thecc1EG007290, Thecc1EG007291, Thecc1EG007292, Thecc1EG007299, Thecc1EG007300, Thecc1EG007319, Thecc1EG007327, Thecc1EG007331, Thecc1EG007334, Thecc1EG007339, Thecc1EG007350, Thecc1EG007353, Thecc1EG007357, Thecc1EG007364, Thecc1EG007365, Thecc1EG007366, Thecc1EG007367, Thecc1EG007369, Thecc1EG007370, Thecc1EG007371, Thecc1EG007374, Thecc1EG007375, Thecc1EG007377, Thecc1EG007378, Thecc1EG007385,
Thecc1EG007386, Thecc1EG007388, Thecc1EG007389, Thecc1EG007391, Thecc1EG007392, Thecc1EG007394, Thecc1EG007396, Thecc1EG007398, Thecc1EG007401, Thecc1EG007402, Thecc1EG007403, Thecc1EG007408, Thecc1EG007409, Thecc1EG007417, Thecc1EG007420, Thecc1EG007421, Thecc1EG007423, Thecc1EG007424, Thecc1EG007426, Thecc1EG007428, Thecc1EG007431, Thecc1EG007432, Thecc1EG007433, Thecc1EG007437, Thecc1EG007442,
Thecc1EG007447, Thecc1EG007448, Thecc1EG007451, Thecc1EG007459, Thecc1EG007466, Thecc1EG007468, Thecc1EG007469, Thecc1EG007477, Thecc1EG007481, Thecc1EG007489, Thecc1EG007492, Thecc1EG007494, Thecc1EG007502, Thecc1EG007503, Thecc1EG007505, Thecc1EG007511, Thecc1EG007517, Thecc1EG007519, Thecc1EG007520, Thecc1EG007524, Thecc1EG007529, Thecc1EG007536, Thecc1EG007537, Thecc1EG007538, Thecc1EG007539,
Thecc1EG007543, Thecc1EG007544, Thecc1EG007545, Thecc1EG007548, Thecc1EG007549, Thecc1EG007551, Thecc1EG007560, Thecc1EG007561, Thecc1EG007562, Thecc1EG007573, Thecc1EG007576, Thecc1EG007578, Thecc1EG007579, Thecc1EG007580, Thecc1EG007583, Thecc1EG007589, Thecc1EG007590, Thecc1EG007593, Thecc1EG007597, Thecc1EG007601, Thecc1EG007605, Thecc1EG007608, Thecc1EG007612, Thecc1EG007613, Thecc1EG007614,
Thecc1EG007618, Thecc1EG007622, Thecc1EG007625, Thecc1EG007626, Thecc1EG007630, Thecc1EG007632, Thecc1EG007634, Thecc1EG007635, Thecc1EG007638, Thecc1EG007643, Thecc1EG007644, Thecc1EG007648, Thecc1EG007650, Thecc1EG007651, Thecc1EG007658, Thecc1EG007660, Thecc1EG007661, Thecc1EG007665, Thecc1EG007666, Thecc1EG007667, Thecc1EG007672, Thecc1EG007674, Thecc1EG007678, Thecc1EG007679, Thecc1EG007682,
Thecc1EG007683, Thecc1EG007686, Thecc1EG007687, Thecc1EG007688, Thecc1EG007692, Thecc1EG007696, Thecc1EG007698, Thecc1EG007699, Thecc1EG007700, Thecc1EG007704, Thecc1EG007705, Thecc1EG007706, Thecc1EG007715, Thecc1EG007717, Thecc1EG007723, Thecc1EG007724, Thecc1EG007726, Thecc1EG007727, Thecc1EG007733, Thecc1EG007734, Thecc1EG007737, Thecc1EG007739, Thecc1EG007746, Thecc1EG007747, Thecc1EG007748,
Thecc1EG007750, Thecc1EG007753, Thecc1EG007755, Thecc1EG007760, Thecc1EG007763, Thecc1EG007764, Thecc1EG007765, Thecc1EG007770, Thecc1EG007777, Thecc1EG007780, Thecc1EG007783, Thecc1EG007789, Thecc1EG007801, Thecc1EG007803, Thecc1EG007804, Thecc1EG007806, Thecc1EG007812, Thecc1EG007817, Thecc1EG007818, Thecc1EG007823, Thecc1EG007826, Thecc1EG007827, Thecc1EG007832, Thecc1EG007834, Thecc1EG007836,
Thecc1EG007842, Thecc1EG007845, Thecc1EG007852, Thecc1EG007854, Thecc1EG007859, Thecc1EG007861, Thecc1EG007868, Thecc1EG007877, Thecc1EG007878, Thecc1EG007897, Thecc1EG007901, Thecc1EG007904, Thecc1EG007907, Thecc1EG007918, Thecc1EG007919, Thecc1EG007920, Thecc1EG007929, Thecc1EG007930, Thecc1EG007932, Thecc1EG007937, Thecc1EG007941, Thecc1EG007945, Thecc1EG007946, Thecc1EG007947, Thecc1EG007952,
Thecc1EG007953, Thecc1EG007958, Thecc1EG007959, Thecc1EG007960, Thecc1EG007967, Thecc1EG007968, Thecc1EG007971, Thecc1EG007977, Thecc1EG007981, Thecc1EG007983, Thecc1EG007985, Thecc1EG007986, Thecc1EG007987, Thecc1EG007989, Thecc1EG008013, Thecc1EG008017, Thecc1EG008018, Thecc1EG008025, Thecc1EG008030, Thecc1EG008042, Thecc1EG008054, Thecc1EG008059, Thecc1EG008062, Thecc1EG008063, Thecc1EG008069,
Thecc1EG008072, Thecc1EG008073, Thecc1EG008083, Thecc1EG008091, Thecc1EG008093, Thecc1EG008095, Thecc1EG008099, Thecc1EG008101, Thecc1EG008102, Thecc1EG008104, Thecc1EG008108, Thecc1EG008109, Thecc1EG008111, Thecc1EG008112, Thecc1EG008115, Thecc1EG008116, Thecc1EG008119, Thecc1EG008120, Thecc1EG008121, Thecc1EG008128, Thecc1EG008129, Thecc1EG008130, Thecc1EG008136, Thecc1EG008139, Thecc1EG008150,
Thecc1EG008152, Thecc1EG008153, Thecc1EG008161, Thecc1EG008186, Thecc1EG008191, Thecc1EG008192, Thecc1EG008193, Thecc1EG008213, Thecc1EG008214, Thecc1EG008224, Thecc1EG008229, Thecc1EG008233, Thecc1EG008235, Thecc1EG008240, Thecc1EG008249, Thecc1EG008255, Thecc1EG008258, Thecc1EG008260, Thecc1EG008264, Thecc1EG008270, Thecc1EG008274, Thecc1EG008275, Thecc1EG008277, Thecc1EG008278, Thecc1EG008293,
Thecc1EG008297, Thecc1EG008307, Thecc1EG008310, Thecc1EG008311, Thecc1EG008314, Thecc1EG008319, Thecc1EG008325, Thecc1EG008336, Thecc1EG008340, Thecc1EG008343, Thecc1EG008350, Thecc1EG008354, Thecc1EG008355, Thecc1EG008356, Thecc1EG008377, Thecc1EG008385, Thecc1EG008386, Thecc1EG008388, Thecc1EG008390, Thecc1EG008392, Thecc1EG008395, Thecc1EG008421, Thecc1EG008431, Thecc1EG008432, Thecc1EG008435,
Thecc1EG008446, Thecc1EG008447, Thecc1EG008450, Thecc1EG008453, Thecc1EG008455, Thecc1EG008456, Thecc1EG008458, Thecc1EG008463, Thecc1EG008476, Thecc1EG008477, Thecc1EG008492, Thecc1EG008493, Thecc1EG008542, Thecc1EG008557, Thecc1EG008582, Thecc1EG008587, Thecc1EG008599, Thecc1EG008600, Thecc1EG008601, Thecc1EG008602, Thecc1EG008611, Thecc1EG008614, Thecc1EG008615, Thecc1EG008635, Thecc1EG008644,
Thecc1EG008646, Thecc1EG008658, Thecc1EG008666, Thecc1EG008671, Thecc1EG008686, Thecc1EG008691, Thecc1EG008702, Thecc1EG008703, Thecc1EG008706, Thecc1EG008714, Thecc1EG008716, Thecc1EG008720, Thecc1EG008721, Thecc1EG008724, Thecc1EG008736, Thecc1EG008738, Thecc1EG008761, Thecc1EG008765, Thecc1EG008767, Thecc1EG008772, Thecc1EG008773, Thecc1EG008810, Thecc1EG008814, Thecc1EG008815, Thecc1EG008819,
Thecc1EG008820, Thecc1EG008824, Thecc1EG008825, Thecc1EG008826, Thecc1EG008835, Thecc1EG008843, Thecc1EG008848, Thecc1EG008854, Thecc1EG008859, Thecc1EG008866, Thecc1EG008867, Thecc1EG008886, Thecc1EG008894, Thecc1EG008896, Thecc1EG008900, Thecc1EG008921, Thecc1EG008923, Thecc1EG008928, Thecc1EG008929, Thecc1EG008931, Thecc1EG008938, Thecc1EG008956, Thecc1EG008997, Thecc1EG009018, Thecc1EG009019,
Thecc1EG009037, Thecc1EG009044, Thecc1EG009061, Thecc1EG009109, Thecc1EG009115, Thecc1EG009133, Thecc1EG009199, Thecc1EG009211, Thecc1EG009224, Thecc1EG009280, Thecc1EG009328, Thecc1EG009365, Thecc1EG009367, Thecc1EG009385, Thecc1EG009395, Thecc1EG009396, Thecc1EG009397, Thecc1EG009449, Thecc1EG009465, Thecc1EG009482, Thecc1EG009485, Thecc1EG009497, Thecc1EG009514, Thecc1EG009531, Thecc1EG009543,
Thecc1EG009545, Thecc1EG009557, Thecc1EG009575, Thecc1EG009589, Thecc1EG009598, Thecc1EG009622, Thecc1EG009626, Thecc1EG009669, Thecc1EG009695, Thecc1EG009707, Thecc1EG009711, Thecc1EG009742, Thecc1EG009743, Thecc1EG009759, Thecc1EG009773, Thecc1EG009774, Thecc1EG009817, Thecc1EG009828, Thecc1EG009866, Thecc1EG009867, Thecc1EG009871, Thecc1EG009879, Thecc1EG009888, Thecc1EG009923, Thecc1EG009924,
Thecc1EG009939, Thecc1EG009959, Thecc1EG009968, Thecc1EG009970, Thecc1EG010024, Thecc1EG010029, Thecc1EG010030, Thecc1EG010053, Thecc1EG010060, Thecc1EG010069, Thecc1EG010070, Thecc1EG010071, Thecc1EG010080, Thecc1EG010085, Thecc1EG010086, Thecc1EG010088, Thecc1EG010103, Thecc1EG010105, Thecc1EG010106, Thecc1EG010109, Thecc1EG010121, Thecc1EG010123, Thecc1EG010125, Thecc1EG010126, Thecc1EG010127,
Thecc1EG010129, Thecc1EG010134, Thecc1EG010136, Thecc1EG010148, Thecc1EG010153, Thecc1EG010176, Thecc1EG010177, Thecc1EG010178, Thecc1EG010179, Thecc1EG010187, Thecc1EG010198, Thecc1EG010219, Thecc1EG010223, Thecc1EG010224, Thecc1EG010235, Thecc1EG010249, Thecc1EG010253, Thecc1EG010257, Thecc1EG010267, Thecc1EG010269, Thecc1EG010274, Thecc1EG010278, Thecc1EG010281, Thecc1EG010284, Thecc1EG010294,
Thecc1EG010298, Thecc1EG010305, Thecc1EG010313, Thecc1EG010319, Thecc1EG010340, Thecc1EG010341, Thecc1EG010342, Thecc1EG010343, Thecc1EG010347, Thecc1EG010354, Thecc1EG010360, Thecc1EG010361, Thecc1EG010363, Thecc1EG010369, Thecc1EG010371, Thecc1EG010374, Thecc1EG010382, Thecc1EG010388, Thecc1EG010389, Thecc1EG010390, Thecc1EG010401, Thecc1EG010402, Thecc1EG010407, Thecc1EG010408, Thecc1EG010409,
Thecc1EG010411, Thecc1EG010416, Thecc1EG010419, Thecc1EG010433, Thecc1EG010440, Thecc1EG010450, Thecc1EG010460, Thecc1EG010462, Thecc1EG010477, Thecc1EG010484, Thecc1EG010486, Thecc1EG010500, Thecc1EG010512, Thecc1EG010522, Thecc1EG010524, Thecc1EG010537, Thecc1EG010547, Thecc1EG010550, Thecc1EG010551, Thecc1EG010552, Thecc1EG010553, Thecc1EG010558, Thecc1EG010559, Thecc1EG010582, Thecc1EG010585,
Thecc1EG010608, Thecc1EG010610, Thecc1EG010625, Thecc1EG010631, Thecc1EG010639, Thecc1EG010658, Thecc1EG010659, Thecc1EG010660, Thecc1EG010669, Thecc1EG010671, Thecc1EG010673, Thecc1EG010675, Thecc1EG010684, Thecc1EG010688, Thecc1EG010689, Thecc1EG010690, Thecc1EG010694, Thecc1EG010696, Thecc1EG010702, Thecc1EG010706, Thecc1EG010714, Thecc1EG010740, Thecc1EG010742, Thecc1EG010744, Thecc1EG010749,
Thecc1EG010751, Thecc1EG010752, Thecc1EG010755, Thecc1EG010757, Thecc1EG010760, Thecc1EG010762, Thecc1EG010763, Thecc1EG010765, Thecc1EG010767, Thecc1EG010770, Thecc1EG010779, Thecc1EG010780, Thecc1EG010785, Thecc1EG010787, Thecc1EG010788, Thecc1EG010799, Thecc1EG010805, Thecc1EG010806, Thecc1EG010807, Thecc1EG010809, Thecc1EG010813, Thecc1EG010814, Thecc1EG010816, Thecc1EG010818, Thecc1EG010820,
Thecc1EG010824, Thecc1EG010831, Thecc1EG010833, Thecc1EG010834, Thecc1EG010839, Thecc1EG010843, Thecc1EG010854, Thecc1EG010859, Thecc1EG010860, Thecc1EG010862, Thecc1EG010864, Thecc1EG010868, Thecc1EG010881, Thecc1EG010882, Thecc1EG010885, Thecc1EG010891, Thecc1EG010895, Thecc1EG010904, Thecc1EG010911, Thecc1EG010918, Thecc1EG010937, Thecc1EG010942, Thecc1EG010950, Thecc1EG010971, Thecc1EG010975,
Thecc1EG010980, Thecc1EG010981, Thecc1EG010982, Thecc1EG010986, Thecc1EG010995, Thecc1EG010996, Thecc1EG010997, Thecc1EG011009, Thecc1EG011011, Thecc1EG011012, Thecc1EG011016, Thecc1EG011017, Thecc1EG011021, Thecc1EG011034, Thecc1EG011035, Thecc1EG011039, Thecc1EG011040, Thecc1EG011044, Thecc1EG011045, Thecc1EG011052, Thecc1EG011056, Thecc1EG011057, Thecc1EG011058, Thecc1EG011061, Thecc1EG011064,
Thecc1EG011065, Thecc1EG011067, Thecc1EG011070, Thecc1EG011076, Thecc1EG011077, Thecc1EG011079, Thecc1EG011083, Thecc1EG011084, Thecc1EG011102, Thecc1EG011122, Thecc1EG011133, Thecc1EG011136, Thecc1EG011138, Thecc1EG011139, Thecc1EG011142, Thecc1EG011163, Thecc1EG011164, Thecc1EG011165, Thecc1EG011166, Thecc1EG011167, Thecc1EG011175, Thecc1EG011176, Thecc1EG011184, Thecc1EG011187, Thecc1EG011191,
Thecc1EG011193, Thecc1EG011205, Thecc1EG011210, Thecc1EG011211, Thecc1EG011212, Thecc1EG011217, Thecc1EG011221, Thecc1EG011222, Thecc1EG011223, Thecc1EG011230, Thecc1EG011235, Thecc1EG011238, Thecc1EG011239, Thecc1EG011244, Thecc1EG011246, Thecc1EG011249, Thecc1EG011250, Thecc1EG011251, Thecc1EG011256, Thecc1EG011263, Thecc1EG011266, Thecc1EG011268, Thecc1EG011269, Thecc1EG011271, Thecc1EG011272,
Thecc1EG011273, Thecc1EG011281, Thecc1EG011284, Thecc1EG011285, Thecc1EG011287, Thecc1EG011296, Thecc1EG011299, Thecc1EG011301, Thecc1EG011302, Thecc1EG011305, Thecc1EG011306, Thecc1EG011307, Thecc1EG011308, Thecc1EG011313, Thecc1EG011314, Thecc1EG011321, Thecc1EG011322, Thecc1EG011330, Thecc1EG011331, Thecc1EG011332, Thecc1EG011335, Thecc1EG011339, Thecc1EG011341, Thecc1EG011345, Thecc1EG011350,
Thecc1EG011354, Thecc1EG011355, Thecc1EG011356, Thecc1EG011361, Thecc1EG011365, Thecc1EG011367, Thecc1EG011369, Thecc1EG011372, Thecc1EG011375, Thecc1EG011376, Thecc1EG011381, Thecc1EG011385, Thecc1EG011386, Thecc1EG011393, Thecc1EG011398, Thecc1EG011399, Thecc1EG011413, Thecc1EG011418, Thecc1EG011422, Thecc1EG011427, Thecc1EG011433, Thecc1EG011434, Thecc1EG011437, Thecc1EG011440, Thecc1EG011443,
Thecc1EG011445, Thecc1EG011453, Thecc1EG011454, Thecc1EG011456, Thecc1EG011462, Thecc1EG011463, Thecc1EG011464, Thecc1EG011465, Thecc1EG011467, Thecc1EG011469, Thecc1EG011472, Thecc1EG011475, Thecc1EG011476, Thecc1EG011477, Thecc1EG011478, Thecc1EG011482, Thecc1EG011487, Thecc1EG011488, Thecc1EG011500, Thecc1EG011503, Thecc1EG011505, Thecc1EG011510, Thecc1EG011511, Thecc1EG011514, Thecc1EG011518,
Thecc1EG011519, Thecc1EG011524, Thecc1EG011525, Thecc1EG011530, Thecc1EG011537, Thecc1EG011538, Thecc1EG011550, Thecc1EG011552, Thecc1EG011559, Thecc1EG011561, Thecc1EG011565, Thecc1EG011570, Thecc1EG011573, Thecc1EG011577, Thecc1EG011580, Thecc1EG011585, Thecc1EG011589, Thecc1EG011591, Thecc1EG011593, Thecc1EG011594, Thecc1EG011599, Thecc1EG011603, Thecc1EG011605, Thecc1EG011610, Thecc1EG011611,
Thecc1EG011616, Thecc1EG011618, Thecc1EG011621, Thecc1EG011622, Thecc1EG011624, Thecc1EG011625, Thecc1EG011629, Thecc1EG011630, Thecc1EG011632, Thecc1EG011633, Thecc1EG011640, Thecc1EG011646, Thecc1EG011657, Thecc1EG011659, Thecc1EG011664, Thecc1EG011666, Thecc1EG011670, Thecc1EG011671, Thecc1EG011676, Thecc1EG011686, Thecc1EG011687, Thecc1EG011688, Thecc1EG011692, Thecc1EG011695, Thecc1EG011696,
Thecc1EG011697, Thecc1EG011698, Thecc1EG011699, Thecc1EG011700, Thecc1EG011701, Thecc1EG011702, Thecc1EG011706, Thecc1EG011709, Thecc1EG011712, Thecc1EG011714, Thecc1EG011729, Thecc1EG011731, Thecc1EG011736, Thecc1EG011737, Thecc1EG011741, Thecc1EG011745, Thecc1EG011746, Thecc1EG011747, Thecc1EG011752, Thecc1EG011764, Thecc1EG011768, Thecc1EG011777, Thecc1EG011779, Thecc1EG011781, Thecc1EG011783,
Thecc1EG011795, Thecc1EG011796, Thecc1EG011797, Thecc1EG011802, Thecc1EG011810, Thecc1EG011815, Thecc1EG011817, Thecc1EG011818, Thecc1EG011830, Thecc1EG011832, Thecc1EG011834, Thecc1EG011835, Thecc1EG011836, Thecc1EG011845, Thecc1EG011849, Thecc1EG011851, Thecc1EG011852, Thecc1EG011854, Thecc1EG011855, Thecc1EG011856, Thecc1EG011857, Thecc1EG011858, Thecc1EG011860, Thecc1EG011862, Thecc1EG011867,
Thecc1EG011869, Thecc1EG011870, Thecc1EG011872, Thecc1EG011873, Thecc1EG011874, Thecc1EG011876, Thecc1EG011877, Thecc1EG011880, Thecc1EG011886, Thecc1EG011888, Thecc1EG011889, Thecc1EG011897, Thecc1EG011899, Thecc1EG011900, Thecc1EG011901, Thecc1EG011907, Thecc1EG011908, Thecc1EG011909, Thecc1EG011910, Thecc1EG011912, Thecc1EG011913, Thecc1EG011914, Thecc1EG011915, Thecc1EG011916, Thecc1EG011917,
Thecc1EG011919, Thecc1EG011922, Thecc1EG011923, Thecc1EG011929, Thecc1EG011946, Thecc1EG011962, Thecc1EG011963, Thecc1EG011966, Thecc1EG011967, Thecc1EG011971, Thecc1EG011972, Thecc1EG011973, Thecc1EG011974, Thecc1EG011977, Thecc1EG011979, Thecc1EG011984, Thecc1EG011999, Thecc1EG012001, Thecc1EG012004, Thecc1EG012007, Thecc1EG012008, Thecc1EG012009, Thecc1EG012012, Thecc1EG012014, Thecc1EG012023,
Thecc1EG012024, Thecc1EG012026, Thecc1EG012032, Thecc1EG012038, Thecc1EG012040, Thecc1EG012043, Thecc1EG012047, Thecc1EG012050, Thecc1EG012051, Thecc1EG012052, Thecc1EG012053, Thecc1EG012054, Thecc1EG012057, Thecc1EG012059, Thecc1EG012063, Thecc1EG012067, Thecc1EG012072, Thecc1EG012074, Thecc1EG012081, Thecc1EG012083, Thecc1EG012084, Thecc1EG012085, Thecc1EG012086, Thecc1EG012090, Thecc1EG012098,
Thecc1EG012100, Thecc1EG012101, Thecc1EG012102, Thecc1EG012104, Thecc1EG012105, Thecc1EG012109, Thecc1EG012110, Thecc1EG012113, Thecc1EG012115, Thecc1EG012126, Thecc1EG012128, Thecc1EG012129, Thecc1EG012144, Thecc1EG012145, Thecc1EG012147, Thecc1EG012148, Thecc1EG012151, Thecc1EG012152, Thecc1EG012159, Thecc1EG012162, Thecc1EG012164, Thecc1EG012165, Thecc1EG012168, Thecc1EG012170, Thecc1EG012174,
Thecc1EG012177, Thecc1EG012180, Thecc1EG012192, Thecc1EG012209, Thecc1EG012211, Thecc1EG012213, Thecc1EG012218, Thecc1EG012221, Thecc1EG012223, Thecc1EG012224, Thecc1EG012225, Thecc1EG012226, Thecc1EG012227, Thecc1EG012228, Thecc1EG012231, Thecc1EG012233, Thecc1EG012238, Thecc1EG012239, Thecc1EG012242, Thecc1EG012243, Thecc1EG012247, Thecc1EG012252, Thecc1EG012253, Thecc1EG012256, Thecc1EG012260,
Thecc1EG012263, Thecc1EG012264, Thecc1EG012266, Thecc1EG012269, Thecc1EG012270, Thecc1EG012278, Thecc1EG012279, Thecc1EG012282, Thecc1EG012285, Thecc1EG012298, Thecc1EG012299, Thecc1EG012304, Thecc1EG012316, Thecc1EG012319, Thecc1EG012322, Thecc1EG012326, Thecc1EG012328, Thecc1EG012329, Thecc1EG012330, Thecc1EG012331, Thecc1EG012344, Thecc1EG012349, Thecc1EG012360, Thecc1EG012364, Thecc1EG012366,
Thecc1EG012373, Thecc1EG012376, Thecc1EG012377, Thecc1EG012384, Thecc1EG012388, Thecc1EG012389, Thecc1EG012392, Thecc1EG012399, Thecc1EG012400, Thecc1EG012409, Thecc1EG012430, Thecc1EG012431, Thecc1EG012433, Thecc1EG012436, Thecc1EG012438, Thecc1EG012439, Thecc1EG012462, Thecc1EG012475, Thecc1EG012485, Thecc1EG012487, Thecc1EG012490, Thecc1EG012509, Thecc1EG012524, Thecc1EG012538, Thecc1EG012542,
Thecc1EG012558, Thecc1EG012562, Thecc1EG012563, Thecc1EG012567, Thecc1EG012569, Thecc1EG012575, Thecc1EG012576, Thecc1EG012580, Thecc1EG012585, Thecc1EG012589, Thecc1EG012601, Thecc1EG012637, Thecc1EG012643, Thecc1EG012646, Thecc1EG012650, Thecc1EG012659, Thecc1EG012661, Thecc1EG012672, Thecc1EG012700, Thecc1EG012701, Thecc1EG012710, Thecc1EG012713, Thecc1EG012715, Thecc1EG012729, Thecc1EG012751,
Thecc1EG012755, Thecc1EG012757, Thecc1EG012768, Thecc1EG012777, Thecc1EG012788, Thecc1EG012813, Thecc1EG012815, Thecc1EG012833, Thecc1EG012854, Thecc1EG012857, Thecc1EG012888, Thecc1EG012893, Thecc1EG012894, Thecc1EG012897, Thecc1EG012900, Thecc1EG012904, Thecc1EG012909, Thecc1EG012911, Thecc1EG012920, Thecc1EG012922, Thecc1EG012934, Thecc1EG012954, Thecc1EG012983, Thecc1EG012991, Thecc1EG013015,
Thecc1EG013026, Thecc1EG013043, Thecc1EG013070, Thecc1EG013114, Thecc1EG013162, Thecc1EG013170, Thecc1EG013175, Thecc1EG013176, Thecc1EG013198, Thecc1EG013219, Thecc1EG013233, Thecc1EG013235, Thecc1EG013274, Thecc1EG013275, Thecc1EG013286, Thecc1EG013291, Thecc1EG013301, Thecc1EG013309, Thecc1EG013315, Thecc1EG013357, Thecc1EG013364, Thecc1EG013372, Thecc1EG013376, Thecc1EG013395, Thecc1EG013400,
Thecc1EG013401, Thecc1EG013428, Thecc1EG013435, Thecc1EG013473, Thecc1EG013483, Thecc1EG013496, Thecc1EG013502, Thecc1EG013507, Thecc1EG013517, Thecc1EG013524, Thecc1EG013531, Thecc1EG013596, Thecc1EG013600, Thecc1EG013603, Thecc1EG013641, Thecc1EG013656, Thecc1EG013669, Thecc1EG013691, Thecc1EG013701, Thecc1EG013702, Thecc1EG013719, Thecc1EG013723, Thecc1EG013775, Thecc1EG013779, Thecc1EG013790,
Thecc1EG013791, Thecc1EG013800, Thecc1EG013821, Thecc1EG013830, Thecc1EG013832, Thecc1EG013845, Thecc1EG013851, Thecc1EG013859, Thecc1EG013860, Thecc1EG013872, Thecc1EG013880, Thecc1EG013885, Thecc1EG013886, Thecc1EG013887, Thecc1EG013900, Thecc1EG013908, Thecc1EG013930, Thecc1EG013936, Thecc1EG013937, Thecc1EG013938, Thecc1EG013941, Thecc1EG013944, Thecc1EG013947, Thecc1EG013948, Thecc1EG013963,
Thecc1EG013964, Thecc1EG013966, Thecc1EG013967, Thecc1EG013969, Thecc1EG013984, Thecc1EG013990, Thecc1EG013996, Thecc1EG013997, Thecc1EG014003, Thecc1EG014004, Thecc1EG014005, Thecc1EG014006, Thecc1EG014009, Thecc1EG014017, Thecc1EG014020, Thecc1EG014021, Thecc1EG014040, Thecc1EG014052, Thecc1EG014055, Thecc1EG014058, Thecc1EG014060, Thecc1EG014072, Thecc1EG014094, Thecc1EG014097, Thecc1EG014102,
Thecc1EG014107, Thecc1EG014108, Thecc1EG014112, Thecc1EG014113, Thecc1EG014116, Thecc1EG014119, Thecc1EG014120, Thecc1EG014122, Thecc1EG014126, Thecc1EG014128, Thecc1EG014130, Thecc1EG014133, Thecc1EG014139, Thecc1EG014141, Thecc1EG014142, Thecc1EG014143, Thecc1EG014153, Thecc1EG014154, Thecc1EG014156, Thecc1EG014157, Thecc1EG014158, Thecc1EG014159, Thecc1EG014160, Thecc1EG014161, Thecc1EG014164,
Thecc1EG014168, Thecc1EG014169, Thecc1EG014170, Thecc1EG014175, Thecc1EG014176, Thecc1EG014180, Thecc1EG014204, Thecc1EG014211, Thecc1EG014213, Thecc1EG014225, Thecc1EG014228, Thecc1EG014230, Thecc1EG014239, Thecc1EG014243, Thecc1EG014244, Thecc1EG014245, Thecc1EG014254, Thecc1EG014256, Thecc1EG014257, Thecc1EG014274, Thecc1EG014277, Thecc1EG014280, Thecc1EG014283, Thecc1EG014287, Thecc1EG014292,
Thecc1EG014293, Thecc1EG014299, Thecc1EG014302, Thecc1EG014303, Thecc1EG014306, Thecc1EG014307, Thecc1EG014308, Thecc1EG014326, Thecc1EG014327, Thecc1EG014330, Thecc1EG014331, Thecc1EG014337, Thecc1EG014347, Thecc1EG014348, Thecc1EG014352, Thecc1EG014353, Thecc1EG014362, Thecc1EG014371, Thecc1EG014374, Thecc1EG014388, Thecc1EG014390, Thecc1EG014391, Thecc1EG014392, Thecc1EG014394, Thecc1EG014395,
Thecc1EG014396, Thecc1EG014411, Thecc1EG014412, Thecc1EG014419, Thecc1EG014432, Thecc1EG014433, Thecc1EG014439, Thecc1EG014441, Thecc1EG014443, Thecc1EG014445, Thecc1EG014447, Thecc1EG014459, Thecc1EG014460, Thecc1EG014462, Thecc1EG014474, Thecc1EG014475, Thecc1EG014476, Thecc1EG014477, Thecc1EG014479, Thecc1EG014480, Thecc1EG014481, Thecc1EG014484, Thecc1EG014489, Thecc1EG014491, Thecc1EG014493,
Thecc1EG014494, Thecc1EG014501, Thecc1EG014502, Thecc1EG014504, Thecc1EG014505, Thecc1EG014506, Thecc1EG014508, Thecc1EG014511, Thecc1EG014516, Thecc1EG014517, Thecc1EG014520, Thecc1EG014530, Thecc1EG014531, Thecc1EG014532, Thecc1EG014539, Thecc1EG014541, Thecc1EG014544, Thecc1EG014547, Thecc1EG014548, Thecc1EG014550, Thecc1EG014551, Thecc1EG014553, Thecc1EG014558, Thecc1EG014563, Thecc1EG014564,
Thecc1EG014566, Thecc1EG014567, Thecc1EG014568, Thecc1EG014570, Thecc1EG014571, Thecc1EG014579, Thecc1EG014584, Thecc1EG014585, Thecc1EG014587, Thecc1EG014597, Thecc1EG014607, Thecc1EG014610, Thecc1EG014611, Thecc1EG014613, Thecc1EG014623, Thecc1EG014624, Thecc1EG014625, Thecc1EG014628, Thecc1EG014630, Thecc1EG014632, Thecc1EG014641, Thecc1EG014645, Thecc1EG014646, Thecc1EG014649, Thecc1EG014651,
Thecc1EG014652, Thecc1EG014653, Thecc1EG014654, Thecc1EG014656, Thecc1EG014659, Thecc1EG014662, Thecc1EG014665, Thecc1EG014671, Thecc1EG014674, Thecc1EG014675, Thecc1EG014680, Thecc1EG014682, Thecc1EG014687, Thecc1EG014693, Thecc1EG014697, Thecc1EG014700, Thecc1EG014701, Thecc1EG014702, Thecc1EG014703, Thecc1EG014704, Thecc1EG014705, Thecc1EG014707, Thecc1EG014716, Thecc1EG014717, Thecc1EG014719,
Thecc1EG014720, Thecc1EG014721, Thecc1EG014723, Thecc1EG014724, Thecc1EG014727, Thecc1EG014728, Thecc1EG014729, Thecc1EG014737, Thecc1EG014741, Thecc1EG014743, Thecc1EG014745, Thecc1EG014746, Thecc1EG014747, Thecc1EG014753, Thecc1EG014756, Thecc1EG014762, Thecc1EG014769, Thecc1EG014771, Thecc1EG014775, Thecc1EG014776, Thecc1EG014780, Thecc1EG014781, Thecc1EG014785, Thecc1EG014796, Thecc1EG014799,
Thecc1EG014800, Thecc1EG014805, Thecc1EG014811, Thecc1EG014813, Thecc1EG014816, Thecc1EG014820, Thecc1EG014826, Thecc1EG014833, Thecc1EG014836, Thecc1EG014837, Thecc1EG014843, Thecc1EG014845, Thecc1EG014855, Thecc1EG014858, Thecc1EG014859, Thecc1EG014862, Thecc1EG014863, Thecc1EG014866, Thecc1EG014870, Thecc1EG014877, Thecc1EG014879, Thecc1EG014882, Thecc1EG014883, Thecc1EG014894, Thecc1EG014900,
Thecc1EG014901, Thecc1EG014902, Thecc1EG014903, Thecc1EG014907, Thecc1EG014909, Thecc1EG014910, Thecc1EG014912, Thecc1EG014914, Thecc1EG014918, Thecc1EG014919, Thecc1EG014925, Thecc1EG014926, Thecc1EG014930, Thecc1EG014931, Thecc1EG014932, Thecc1EG014933, Thecc1EG014937, Thecc1EG014939, Thecc1EG014940, Thecc1EG014949, Thecc1EG014952, Thecc1EG014956, Thecc1EG014959, Thecc1EG014960, Thecc1EG014961,
Thecc1EG014968, Thecc1EG014970, Thecc1EG014971, Thecc1EG014974, Thecc1EG014979, Thecc1EG014982, Thecc1EG014984, Thecc1EG014988, Thecc1EG014996, Thecc1EG015003, Thecc1EG015007, Thecc1EG015021, Thecc1EG015025, Thecc1EG015030, Thecc1EG015031, Thecc1EG015034, Thecc1EG015037, Thecc1EG015038, Thecc1EG015040, Thecc1EG015041, Thecc1EG015043, Thecc1EG015044, Thecc1EG015047, Thecc1EG015049, Thecc1EG015054,
Thecc1EG015055, Thecc1EG015057, Thecc1EG015060, Thecc1EG015070, Thecc1EG015073, Thecc1EG015076, Thecc1EG015077, Thecc1EG015079, Thecc1EG015080, Thecc1EG015081, Thecc1EG015082, Thecc1EG015088, Thecc1EG015091, Thecc1EG015092, Thecc1EG015093, Thecc1EG015096, Thecc1EG015098, Thecc1EG015102, Thecc1EG015103, Thecc1EG015104, Thecc1EG015106, Thecc1EG015108, Thecc1EG015109, Thecc1EG015114, Thecc1EG015116,
Thecc1EG015117, Thecc1EG015118, Thecc1EG015119, Thecc1EG015122, Thecc1EG015124, Thecc1EG015130, Thecc1EG015132, Thecc1EG015140, Thecc1EG015144, Thecc1EG015146, Thecc1EG015151, Thecc1EG015153, Thecc1EG015155, Thecc1EG015157, Thecc1EG015158, Thecc1EG015159, Thecc1EG015162, Thecc1EG015163, Thecc1EG015166, Thecc1EG015169, Thecc1EG015173, Thecc1EG015174, Thecc1EG015176, Thecc1EG015177, Thecc1EG015178,
Thecc1EG015181, Thecc1EG015182, Thecc1EG015185, Thecc1EG015186, Thecc1EG015188, Thecc1EG015190, Thecc1EG015197, Thecc1EG015199, Thecc1EG015207, Thecc1EG015210, Thecc1EG015213, Thecc1EG015214, Thecc1EG015219, Thecc1EG015222, Thecc1EG015229, Thecc1EG015232, Thecc1EG015241, Thecc1EG015242, Thecc1EG015245, Thecc1EG015246, Thecc1EG015251, Thecc1EG015255, Thecc1EG015258, Thecc1EG015260, Thecc1EG015261,
Thecc1EG015265, Thecc1EG015270, Thecc1EG015275, Thecc1EG015276, Thecc1EG015277, Thecc1EG015280, Thecc1EG015282, Thecc1EG015288, Thecc1EG015291, Thecc1EG015292, Thecc1EG015301, Thecc1EG015311, Thecc1EG015314, Thecc1EG015315, Thecc1EG015316, Thecc1EG015317, Thecc1EG015323, Thecc1EG015329, Thecc1EG015332, Thecc1EG015334, Thecc1EG015338, Thecc1EG015340, Thecc1EG015342, Thecc1EG015343, Thecc1EG015347
